# RNA processing > RNA modification > tRNA methylation > TRM7-TRM732/TRM734 tRNA cytidine/guanosine-methyltransferase complex > component TRM732

Organism: Malus domestica
Source: MapMan bin assignment (PLAZA 5.0)

Genes assigned to this bin (2):
- MD09G1049900
- MD17G1050300

Identifier: 16.5.7.2.2
Parent bin: RNA processing > RNA modification > tRNA methylation > TRM7-TRM732/TRM734 tRNA cytidine/guanosine-methyltransferase complex
